Organism: Rhodoferax lacus. Proteins placed by automatic annotation (unreviewed entries).

Sub-pathway: betaine aldehyde from choline (cytochrome c reductase route)
Step 1 of 1: choline dehydrogenase (EC 1.1.99.1). Genes: betA (DIC66_19545, A0A3E1R760)
  choline + A = betaine aldehyde + AH2 [RHEA:17433]

Pathway: betaine biosynthesis via choline pathway (amine and polyamine biosynthesis) in Rhodoferax lacus.
